terminal olefins biosynthesis II

Organism: Zea mays
Source: CornCyc table of 20230103 (computationally predicted pathway/genome database)

Reactions in order:
1. a long-chain fatty acyl-[acyl-carrier protein] + malonyl-CoA + a reduced two electron carrier + H+ => a terminal olefin + 2 CO2 + a soluble [acyl-carrier protein] + coenzyme A + an oxidized electron carrier (EC 2.3.1; RXN-13260)
   enzyme: fatty-acyl-[acp] elongase/decarboxylase, encoded by Zm00001eb394300

Genes (1): Zm00001eb394300

Identifier: PWY-7029
Synonyms: 1-alkenes biosynthesis II
Pathway class: Alkene Biosynthesis
Evidence in the reference record: computational

Summary (from the reference record of this pathway):
General Background Organisms produce hydrocarbons of different types by different mechanisms. Several mechanisms have been described for the production of hydrocarbons from fatty acids or their intermediates, including synthesis of alkanes from fatty aldehydes by decarbonylation (see alkane biosynthesis I and alkane biosynthesis II), synthesis of long-chain olefins by head-to head condensation of fatty acids (see for example hentriaconta-3,6,9,12,15,19,22,25,28-nonaene biosynthesis), and production of alkenes from fatty acids by decarboxylation (see terminal olefins biosynthesis I and terminal olefins biosynthesis II). 1-Alkenes are acyclic hydrocarbons with a single carbon-carbon double bond at the very end of the molecule. Terminal olefins are similar, but may contain additional double bonds throughout the molecule. They are natural products that have important industrial applications as both fuels and chemicals. 1-Alkenes have been reported to occur in both prokaryotes eukaryotes, and are produced by several mechanisms. One such mechanism is the decarbonylation of unsaturated fatty aldehydes [PMID 17731762, 3343228]. However, in some cases the alkenes are synthesized by decarboxylation of free fatty acids. Examples are 1-pentadecene in beetles of the genus Tribolium, 1-heptadecene and related higher unsaturated polyenes in plants such as Carthamus tinctorius [PMID 2583180, 3816783], and C23-C33 dienes and trienes in the green microalga Botryococcus braunii BOT88-2. About This Pathway The locations of double bonds and the stereochemistry of the n-alkadienes produced by the green algae Botryococcus braunii BOT88-2 resemble that of oleate, suggesting that oleate is the direct precursor of the n-alkadienes. Oleate is first extended by successive addition of C2 units derived from malonyl Co-A. Once the appropriate chain length is attained, the compound is decarboxylated and released from the complex. This system that has been named the elongation-decarboxylation mechanism. An isomerization system in Botryococcus braunii converts oleate to elaidate, resulting in production of both cis and trans dienes [PMID 12405558]. The cyanobacterium Synechococcus sp. PCC 7002 produces several terminal olefins [PMID 17731762], the major ones being 1-nonadecene and 1,14-nonadecadiene, although 1-octadecene and an unspecified form of octadecadiene are also formed [PMID 21531827]. These terminal olefins are produced from fatty-acyl-[acp] molecules that are one carbon shorter than the olefins in the same elongation-decarboxylation process that has been described in Botryococcus braunii. In Synechococcus sp. PCC 7002 this transformation is catalyzed by a single large polyketide synthase (PKS) that is encoded by the ols gene [PMID 21531827]. The synthase, which includes eight domains, catalyzes the transfer of the activated fatty acyl from a free carrier protein to an internal acyl-carrier protein module. Once loaded, a central extension module adds two carbons from malonyl-coenzyme A to the acyl-substrate (the third carbon is released as a CO2 molecule) and reduces the β-keto group to a β-hydroxyl. The β-hydroxyl group is activated via sulfation, and subsequently dehydrated, decarboxylated, and finally cleaved off as a terminal olefin [PMID 21531827].
